Aeromonas_bestiarum_S14_bc14_testmultiplegenomes (TheMEMOLab/SalmonMicrobialGenomeAtlas_SMGA): Porphyrin and chlorophyll metabolism
Organism: Aeromonas bestiarum
21 reactions and 16 genes.
The model file names no subsystems; reactions are grouped by the subsystem or pathway that their identifiers have in BiGG, VMH, KEGG or MetaCyc, so a group may be only a fragment of its pathway.

- 2 5-Amino-4-oxopentanoate => 2 H2O + H+ + Porphobilinogen in the cytosol. 5 aminolevulinate hydro lyase adding 5 aminolevulinate and cyclizing porphobilinogen forming (EC 4.2.1.24), encoded by Aeromonas_bestiarum_S14_bc14__testmultiplegenomes.RAST.CDS.523.
- H2O + 4 Porphobilinogen => 4 Ammonium + Hydroxymethylbilane in the cytosol. porphobilinogen 4 2 carboxyethyl 3 carboxymethylpyrrol 2 ylmethyltransferase hydrolysing (EC 2.5.1.61, 4.3.1.8), encoded by Aeromonas_bestiarum_S14_bc14__testmultiplegenomes.RAST.CDS.970.
- Hydroxymethylbilane <=> H2O + Uroporphyrinogen III in the cytosol. Hydroxymethylbilane hydro lyasecyclizing (EC 4.2.1.75), encoded by Aeromonas_bestiarum_S14_bc14__testmultiplegenomes.RAST.CDS.969.
- 4 H+ + Uroporphyrinogen III => 4 CO2 + Coproporphyrinogen III in the cytosol. Uroporphyrinogen III carboxy lyase (EC 4.1.1.37), encoded by Aeromonas_bestiarum_S14_bc14__testmultiplegenomes.RAST.CDS.1313.
- 2 H+ + O2 + Coproporphyrinogen III => 2 H2O + 2 CO2 + Protoporphyrinogen IX in the cytosol. Coproporphyrinogen oxygen oxidoreductasedecarboxylating (EC 1.3.3.3), encoded by Aeromonas_bestiarum_S14_bc14__testmultiplegenomes.RAST.CDS.758.
- 2 S-Adenosyl-L-methionine + Coproporphyrinogen III => 2 CO2 + 2 L-Methionine + Protoporphyrinogen IX + 2 5'-Deoxyadenosine in the cytosol. coproporphyrinogen III S adenosyl L methionine oxidoreductasedecarboxylating (EC 1.3.98.3, 1.3.99.22), encoded by Aeromonas_bestiarum_S14_bc14__testmultiplegenomes.RAST.CDS.766.
- ATP + Cob(I)alamin => Inorganic triphosphate + Adenosylcobalamin in the cytosol. ATP cobIalamin Co beta adenosyltransferase (EC 2.5.1.17), encoded by Aeromonas_bestiarum_S14_bc14__testmultiplegenomes.RAST.CDS.405 or Aeromonas_bestiarum_S14_bc14__testmultiplegenomes.RAST.CDS.2506.
- 5-Amino-4-oxopentanoate <=> L-Glutamate 1-semialdehyde in the cytosol. S 4 Amino 5 oxopentanoate 4 5 aminomutase (EC 5.4.3.8), encoded by (Aeromonas_bestiarum_S14_bc14__testmultiplegenomes.RAST.CDS.2390 or Aeromonas_bestiarum_S14_bc14__testmultiplegenomes.RAST.CDS.4273) or Aeromonas_bestiarum_S14_bc14__testmultiplegenomes.RAST.CDS.2390.
- 2 H+ + Siroheme <=> Fe2+ + Sirohydrochlorin in the cytosol. S Adenosyl L methionine uroporphyrin III C methyltransferase (EC 4.99.1.4), encoded by Aeromonas_bestiarum_S14_bc14__testmultiplegenomes.RAST.CDS.4324 or Aeromonas_bestiarum_S14_bc14__testmultiplegenomes.RAST.CDS.375.
- 4 H+ + O2 + 4 Fe2+ => 2 H2O + 4 Iron (Fe3+) in the cytosol. FeII oxygen oxidoreductase (EC 1.16.3.1), encoded by Aeromonas_bestiarum_S14_bc14__testmultiplegenomes.RAST.CDS.4570.
- Fe2+ + Protoporphyrin <=> 2 H+ + Protoheme in the cytosol. protoheme ferro lyase protoporphyrin forming (EC 4.99.1.1), encoded by Aeromonas_bestiarum_S14_bc14__testmultiplegenomes.RAST.CDS.2566.
- H2O + Protoheme + Farnesyl diphosphate => H+ + Diphosphate + Heme O in the cytosol. protoheme IX farnesyltransferase (EC 2.5.1.-), encoded by Aeromonas_bestiarum_S14_bc14__testmultiplegenomes.RAST.CDS.3669 or Aeromonas_bestiarum_S14_bc14__testmultiplegenomes.RAST.CDS.4547.
- NAD+ + Dihydrosirohydrochlorin <=> 2 H+ + NADH + Sirohydrochlorin in the cytosol. S Adenosyl L methionine uroporphyrin III C methyltransferase (EC 1.3.1.76), encoded by Aeromonas_bestiarum_S14_bc14__testmultiplegenomes.RAST.CDS.375 or Aeromonas_bestiarum_S14_bc14__testmultiplegenomes.RAST.CDS.4324.
- Nicotinate D-ribonucleotide + 5,6-Dimethylbenzimidazole => H+ + Nicotinate + N1-(5-Phospho-alpha-D-ribosyl)-5,6-dimethylbenzimidazole in the cytosol. Nicotinate nucleotide dimethylbenzimidazole phospho D ribosyltransferase (EC 2.4.2.21), encoded by unknown gene.
- H2O + N1-(5-Phospho-alpha-D-ribosyl)-5,6-dimethylbenzimidazole => Phosphate + N1-(alpha-D-ribosyl)-5,6-dimethylbenzimidazole in the cytosol. R04594 (EC 3.1.3.73), encoded by unknown gene.
- N1-(alpha-D-ribosyl)-5,6-dimethylbenzimidazole + Adenosine-GDP-cobinamide => H+ + GMP + Adenosylcobalamin in the cytosol. R05223 (EC 2.7.8.26), encoded by unknown gene.
- 4 H+ + Uroporphyrinogen I(8-) => 4 CO2 + Coproporphyrinogen I in the cytosol. Uroporphyrinogen I carboxy lyase (EC 4.1.1.37), encoded by Aeromonas_bestiarum_S14_bc14__testmultiplegenomes.RAST.CDS.1313.
- ATP + H+ + Cob(I)yrinate a,c diamide => Inorganic triphosphate + Adenosyl cobyrinate diamide in the cytosol. ATP cobIyrinic acid a c diamide Cobeta adenosyltransferase (EC 2.5.1.17), encoded by Aeromonas_bestiarum_S14_bc14__testmultiplegenomes.RAST.CDS.405 or Aeromonas_bestiarum_S14_bc14__testmultiplegenomes.RAST.CDS.2506.
- ATP + H+ + Cobinamide => Inorganic triphosphate + Adenosyl cobinamide in the cytosol. ATP cobinamide Cobeta adenosyltransferase (EC 2.5.1.17), encoded by Aeromonas_bestiarum_S14_bc14__testmultiplegenomes.RAST.CDS.405 or Aeromonas_bestiarum_S14_bc14__testmultiplegenomes.RAST.CDS.2506.
- ATP + Adenosyl cobinamide => H+ + ADP + Adenosyl cobinamide phosphate in the cytosol. R05221 (EC 2.7.1.156), encoded by unknown gene.
- GTP + Adenosyl cobinamide phosphate => H+ + Diphosphate + Adenosine-GDP-cobinamide in the cytosol. R05222 (EC 2.7.7.62), encoded by unknown gene.

Genes: Aeromonas_bestiarum_S14_bc14__testmultiplegenomes.RAST.CDS.523, Aeromonas_bestiarum_S14_bc14__testmultiplegenomes.RAST.CDS.4570, Aeromonas_bestiarum_S14_bc14__testmultiplegenomes.RAST.CDS.970, Aeromonas_bestiarum_S14_bc14__testmultiplegenomes.RAST.CDS.2566, Aeromonas_bestiarum_S14_bc14__testmultiplegenomes.RAST.CDS.405, Aeromonas_bestiarum_S14_bc14__testmultiplegenomes.RAST.CDS.2506, Aeromonas_bestiarum_S14_bc14__testmultiplegenomes.RAST.CDS.2390, Aeromonas_bestiarum_S14_bc14__testmultiplegenomes.RAST.CDS.4273, Aeromonas_bestiarum_S14_bc14__testmultiplegenomes.RAST.CDS.4324, Aeromonas_bestiarum_S14_bc14__testmultiplegenomes.RAST.CDS.375, Aeromonas_bestiarum_S14_bc14__testmultiplegenomes.RAST.CDS.969, Aeromonas_bestiarum_S14_bc14__testmultiplegenomes.RAST.CDS.1313, Aeromonas_bestiarum_S14_bc14__testmultiplegenomes.RAST.CDS.758, Aeromonas_bestiarum_S14_bc14__testmultiplegenomes.RAST.CDS.766, Aeromonas_bestiarum_S14_bc14__testmultiplegenomes.RAST.CDS.3669, Aeromonas_bestiarum_S14_bc14__testmultiplegenomes.RAST.CDS.4547